A KEGG organism pathway
Organism: Methylocystis echinoides (Prokaryotes > Bacteria > Alphaproteobacteria > Methylocystis)
The steps and any description are KEGG's general ones. This genome's genes are matched to them by orthology.
Only part of this genome's gene assignments is listed here.

[Reactions]
* Acetylene => Ethylene. Acetylene + Reduced ferredoxin + 2 H+ + ATP + H2O <=> Ethylene + Oxidized ferredoxin + ADP + Orthophosphate (R05496, EC 1.18.6.1). Catalysed by nitrogenase molybdenum-iron protein alpha chain: nifD (RVU70_13320); nitrogenase iron protein NifH: nifH (RVU70_13325).
* Ethylene oxide => 2-Hydroxyethyl-CoM. Ethylene oxide + Coenzyme M <=> 2-Hydroxyethyl-CoM (R11897, EC 4.4.1.23). Catalysed by 2-hydroxypropyl-CoM lyase: RVU70_12345.
* Chloroethylene oxide => 2-Chloro-2-hydroxyethyl-CoM. Chloroethylene oxide + Coenzyme M <=> 2-Chloro-2-hydroxyethyl-CoM (R11899, EC 4.4.1.23). Catalysed by 2-hydroxypropyl-CoM lyase: RVU70_12345.

This pathway is Chloroalkane and chloroalkene degradation - Methylocystis echinoides.
KEGG pathway meci00625
Class: Metabolism > Xenobiotics biodegradation and metabolism
